Pathway: Monobactam biosynthesis - Aurantiacibacter atlanticus
KEGG pathway ery00261
Organism: Aurantiacibacter atlanticus (Prokaryotes > Bacteria > Alphaproteobacteria > Aurantiacibacter)
Projected from a reference pathway through KEGG orthologs, so not all of it need apply to this organism.
Class: Metabolism > Biosynthesis of other secondary metabolites

Monobactams are beta-lactam antibiotics containing a monocyclic beta-lactam nucleus, which is structurally different from penicillin and cephalosporin core structures with another fused ring. This diagram shows biosynthesis of nocardicin A, a naturally occurring monobactam, via the pentapeptide formed by condensation of L-4-hydroxyphenylglycine (L-pHPG), L-arginine and L-serine. Other naturally occurring monobactams are also shown but the biosynthetic pathway is not yet fully characterized. Sulfazecin and other 3-aminomonobactamic acid derivatives are derived from serine or threonine, and tabtoxinine-beta-lactam is a phytotoxin. Aztreonam, a synthetic monobactam originally isolated as SQ 26,180 from Chromobacterium violaceum, is the first clinically used monobactam.

Reactions:
* L-Aspartate => 4-Phospho-L-aspartate. ATP + L-Aspartate <=> ADP + 4-Phospho-L-aspartate (R00480, EC 2.7.2.4). Catalysed by aspartate kinase: CP97_00780.
* Sulfate => Adenylyl sulfate. ATP + Sulfate <=> Diphosphate + Adenylyl sulfate (R00529, EC 2.7.7.4). Catalysed by bifunctional enzyme CysN/CysC: CP97_03940; sulfate adenylyltransferase subunit 2: CP97_03945.
* Pyruvate + L-Aspartate 4-semialdehyde => (2S,4S)-4-Hydroxy-2,3,4,5-tetrahydrodipicolinate. L-Aspartate 4-semialdehyde + Pyruvate <=> (2S,4S)-4-Hydroxy-2,3,4,5-tetrahydrodipicolinate + H2O (R10147, EC 4.3.3.7). Catalysed by 4-hydroxy-tetrahydrodipicolinate synthase: CP97_14020, CP97_07505.
* (2S,4S)-4-Hydroxy-2,3,4,5-tetrahydrodipicolinate => 2,3,4,5-Tetrahydrodipicolinate. 2,3,4,5-Tetrahydrodipicolinate + NAD+ + H2O <=> (2S,4S)-4-Hydroxy-2,3,4,5-tetrahydrodipicolinate + NADH + H+ (R04198, EC 1.17.1.8). Catalysed by 4-hydroxy-tetrahydrodipicolinate reductase: CP97_04125.
* (2S,4S)-4-Hydroxy-2,3,4,5-tetrahydrodipicolinate => 2,3,4,5-Tetrahydrodipicolinate. 2,3,4,5-Tetrahydrodipicolinate + NADP+ + H2O <=> (2S,4S)-4-Hydroxy-2,3,4,5-tetrahydrodipicolinate + NADPH + H+ (R04199, EC 1.17.1.8). Catalysed by 4-hydroxy-tetrahydrodipicolinate reductase: CP97_04125.

Other genes on the map:
* CP97_07840: aspartate-semialdehyde dehydrogenase [K00133; EC 1.2.1.11]
